Pathway: Tyrosine metabolism - Acinetobacter junii
KEGG pathway ajn00350
Organism: Acinetobacter junii (Prokaryotes > Bacteria > other Gammaproteobacteria > Acinetobacter)
Derived from the reference map by orthology, which does not show that the pathway is active here.
Only part of this genome's gene assignments is listed here.
Class: Metabolism > Amino acid metabolism

## Reactions
  L-Tyrosine <=> 3-(4-Hydroxyphenyl)pyruvate. L-Tyrosine + 2-Oxoglutarate <=> 3-(4-Hydroxyphenyl)pyruvate + L-Glutamate (R00734, EC 2.6.1.1, 2.6.1.57, 2.6.1.9). Catalysed by aspartate aminotransferase: BVL33_07125; histidinol-phosphate aminotransferase: BVL33_04940; aromatic-amino-acid transaminase: BVL33_00865.
  3-(4-Hydroxyphenyl)pyruvate => Homogentisate. 3-(4-Hydroxyphenyl)pyruvate + Oxygen <=> Homogentisate + CO2 (R02521, EC 1.13.11.27). Catalysed by 4-hydroxyphenylpyruvate dioxygenase: BVL33_09055.
  Succinate semialdehyde => Succinate. Succinate semialdehyde + NAD+ + H2O <=> Succinate + NADH + H+ (R00713, EC 1.2.1.16). Catalysed by succinate-semialdehyde dehydrogenase / glutarate-semialdehyde dehydrogenase: gabD (BVL33_02415).
  Succinate semialdehyde => Succinate. Succinate semialdehyde + NADP+ + H2O <=> Succinate + NADPH + H+ (R00714, EC 1.2.1.16, 1.2.1.79). Catalysed by succinate-semialdehyde dehydrogenase / glutarate-semialdehyde dehydrogenase: gabD.
  3,4-Dihydroxyphenylethyleneglycol <=> 3,4-Dihydroxymandelaldehyde. 3,4-Dihydroxyphenylethyleneglycol + NAD+ <=> 3,4-Dihydroxymandelaldehyde + NADH + H+ (R04880, EC 1.1.1.1). Catalysed by alcohol dehydrogenase: BVL33_09010, BVL33_13690; S-(hydroxymethyl)glutathione dehydrogenase / alcohol dehydrogenase: BVL33_08680; alcohol dehydrogenase: BVL33_10015.
